# RNA processing > organelle machinery > RNA modification > rRNA methylation

Organism: Erigeron canadensis
Source: MapMan bin assignment (PLAZA 5.0)

RNA processing > organelle machinery > RNA modification > rRNA methylation > rRNA methyltransferase (CMAL) (1):
- ECA246G1941

Identifier: 16.11.3.2
Parent bin: RNA processing > organelle machinery > RNA modification
Child terms with annotated genes: RNA processing > organelle machinery > RNA modification > rRNA methylation > rRNA methyltransferase (CMAL) (1)
